Photosynthesis > photophosphorylation > photosystem I > PS-I complex > apoprotein PsaB
Galdieria sulphuraria, MapMan bin assignment (Mercator4 X4, Ensembl Plants 39)

Identifier: 1.1.4.2.2
Parent bin: Photosynthesis > photophosphorylation > photosystem I > PS-I complex

Genes assigned to this bin (1):
- Gasu_40460
